One subsystem of EMBL GEMs Paenibacillus polymyxa SC2, a genome-scale metabolic model of Paenibacillus polymyxa SC2: 5 reactions and 3 genes.
The model file names no subsystems; reactions are grouped by the subsystem or pathway that their identifiers have in BiGG, VMH, KEGG or MetaCyc, so a group may be only a fragment of its pathway.

1. Nitrous oxide reductase (nadh), EC 1.7.99.6
   H+ + Nitrous oxide + NADH -> H2O + NAD+ + Nitrogen  (cytosol)
   Genes: WP_013369736.1

2. Nitric oxide dioxygenase, EC 1.14.12.17
   NADH + 2 Nitric oxide + 2 O2 -> H+ + NAD+ + 2 Nitrate  (cytosol)
   Genes: WP_013373712.1

3. Nitric oxide dioxygenase, EC 1.14.12.17
   NADPH + 2 Nitric oxide + 2 O2 -> H+ + NADP+ + 2 Nitrate  (cytosol)
   Genes: WP_013373712.1

4. Ferredoxin-Nitrite Reductase, EC 1.7.7.1
   8 H+ + Nitrite + 6 Reduced ferredoxin -> 2 H2O + Ammonium + 6 Oxidized ferredoxin  (cytosol)
   Genes: WP_013373319.1

5. Nitrite Reductase (Menaquinole-8, periplasm)
   3 Menaquinol 8 [cytosol] + 2 H+ [periplasm] + Nitrite [periplasm] -> 3 Menaquinone 8 [cytosol] + 2 H2O [periplasm] + Ammonium [periplasm]

Subsystem: Nitrogen metabolism